A0A0G2K0E4
Organism: Rattus norvegicus (translated from human by orthology)
Evidence: text mining, prediction, high-throughput screens or automatic expansion of pathway diagrams; not curated as such by hand
Identifier: A0A0G2K0E4

Text-mined or predicted regulation:
1. Transcription factors without a cited paper, each regulates transcription of A0A0G2K0E4: Ets1 [ARACNe-GTEx, PAZAR, DoRothEA confidence D]; F7EYG9 [ENCODE-proximal, ReMap, DoRothEA confidence D]; Fos, Foxa1, Hnf4a, Mitf, Prdm14 [PAZAR, DoRothEA confidence D]